MapMan bin: RNA biosynthesis > transcriptional regulation > transcription factor (C2H2-ZF)
Species: Brassica oleracea
Database: MapMan bin assignment (PLAZA 5.0)
Identifier: 15.5.15
Parent bin: RNA biosynthesis > transcriptional regulation

Genes assigned to this bin (194):
BolC4t27314H, BolC2t11100H, BolC2t09713H, BolC8t50959H, BolC4t22618H, BolC7t45041H, BolC2t11900H, BolC1t05027H, BolC2t11757H, BolC8t47859H, BolC7t41045H, BolC7t46532H, BolC5t31180H, BolC3t19700H, BolC4t28646H, BolC9t58101H, BolC7t45080H, BolC6t40392H, BolC3t13313H, BolC5t31363H, BolC2t12210H, BolC3t17567H, BolC7t42259H, BolC5t34414H, BolC8t50925H,
BolC1t04419H, BolC4t28120H, BolC5t29754H, BolC3t12841H, BolC8t47420H, BolC6t39033H, BolC9t58250H, BolC3t12755H, BolC9t58245H, BolC4t28442H, BolC1t02279H, BolC2t06244H, BolC9t59920H, BolC3t14028H, BolC9t56241H, BolC2t06101H, BolC2t10511H, BolC2t06599H, BolC4t25463H, BolC6t35597H, BolC4t21993H, BolC1t03298H, BolC6t39261H, BolC3t15171H, BolC4t21955H,
BolC5t31851H, BolC9t59833H, BolC3t15897H, BolC9t53427H, BolC2t12039H, BolC4t23639H, BolC2t11098H, BolC7t42462H, BolC9t53612H, BolC4t27393H, BolC5t29710H, BolC4t27260H, BolC3t12708H, BolC3t14658H, BolC2t05989H, BolC5t28996H, BolC5t29394H, BolC1t03324H, BolC1t00353H, BolC7t43095H, BolC6t37860H, BolC1t02982H, BolC6t40004H, BolC8t48181H, BolC3t14819H,
BolC9t60095H, BolC7t45931H, BolC6t35758H, BolC3t18214H, BolC9t59148H, BolC2t06147H, BolC5t33253H, BolC2t11085H, BolC3t12590H, BolC3t15333H, BolC7t45426H, BolC2t07310H, BolC4t23833H, BolC4t22651H, BolC6t38112H, BolC9t54054H, BolC3t12798H, BolC6t37982H, BolC1t01120H, BolC9t59979H, BolC9t57375H, BolC8t51145H, BolC7t43372H, BolC3t13398H, BolC8t52421H,
BolC8t52913H, BolC9t57599H, BolC8t50194H, BolC2t06081H, BolC3t16924H, BolC7t44468H, BolC5t34062H, BolC2t06754H, BolC2t09932H, BolC6t39241H, BolC5t33047H, BolC8t49007H, BolC5t35066H, BolC6t36272H, BolC2t07312H, BolC6t37627H, BolC3t16640H, BolC7t42337H, BolC3t20775H, BolC7t43805H, BolC3t17336H, BolC2t12314H, BolC1t04042H, BolC9t53521H, BolC5t28797H,
BolC3t19611H, BolC9t53982H, BolC6t39121H, BolC7t41942H, BolC3t13790H, BolC9t55927H, BolC6t36288H, BolC5t29996H, BolC9t54865H, BolC2t07657H, BolC3t21540H, BolC9t55913H, BolC8t52790H, BolC3t20778H, BolC7t43806H, BolC2t12511H, BolC4t25030H, BolC9t59409H, BolC4t26859H, BolC3t14264H, BolC6t38937H, BolC7t44991H, BolC2t07544H, BolC3t19297H, BolC5t34231H,
BolC5t31270H, BolC9t55926H, BolC6t37667H, BolC2t08550H, BolC6t38891H, BolC8t52537H, BolC1t04294H, BolC5t31177H, BolC3t19529H, BolC1t05394H, BolC2t09329H, BolC7t42465H, BolC9t58902H, BolC9t60070H, BolC1t05462H, BolC7t44648H, BolC9t55497H, BolC5t29998H, BolC4t23748H, BolC3t19248H, BolC5t31752H, BolC4t21714H, BolC2t12543H, BolC7t43795H, BolC9t59990H,
BolC2t07785H, BolC4t24761H, BolC3t20708H, BolC3t13235H, BolC3t12693H, BolC5t32020H, BolC4t28094H, BolC2t08310H, BolC3t13936H, BolC2t07311H, BolC6t35350H, BolC5t33837H, BolC4t28135H, BolC4t28467H, BolC8t52113H, BolC3t19623H, BolC3t15726H, BolC2t07212H, BolC6t37345H
